D-ribose degradation in Pedobacter psychrophilus

Class: Carbohydrate metabolism. Proteins placed by automatic annotation (unreviewed entries).

Sub-pathway: D-ribose 5-phosphate from beta-D-ribopyranose
Step 2 of 2: ribokinase (EC 2.7.1.15). Genes: rbsK (A5893_12915, A0A179DEP4), rbsK (A5893_09470, A0A179DFH2)
  D-ribose + ATP = D-ribose 5-phosphate + ADP + H(+) [RHEA:13697]
